Organism: Prunus persica
Source: PpersicaCyc enzyme list, placed on PMN pathways by enzyme name (computationally predicted pathway/genome database)

Steps:
1. oleoyl-CoA + H2O => H+ + oleate + coenzyme A (EC 3.1.2.2)
   no enzyme is linked to this step in the database
2. oleate + dioxygen + a reduced [NADPH-hemoprotein reductase] => 18-hydroxyoleate + an oxidized [NADPH-hemoprotein reductase] + H2O (EC 1.14.14.80)
   no enzyme is linked to this step in the database
3. 18-hydroxyoleate + NADP+ => 18-oxo-oleate + NADPH + H+ (EC 1.1.1)
   enzyme: 18-hydroxyoleate dehydrogenase, encoded by Prupe.3G049600, Prupe.2G288400, Prupe.5G089100, Prupe.1G275800, Prupe.3G029300
4. 18-oxo-oleate + NADP+ + H2O => α,ω-9Z-octadecenedioate + NADPH + 2 H+ (EC 1.2.1)
   no enzyme is linked to this step in the database
5. a hydroperoxy-fatty-acyl-[lipid] + oleate => 9,10-epoxystearate + a hydroxy-fatty-acyl-[lipid] (EC 1.11.2.3)
   no enzyme is linked to this step in the database
   follows step 1
6. 9,10-epoxystearate + dioxygen + a reduced [NADPH-hemoprotein reductase] => 9,10-epoxy-18-hydroxystearate + H2O + an oxidized [NADPH-hemoprotein reductase] (EC 1.14.14.80)
   no enzyme is linked to this step in the database
7. a hydroperoxy-fatty-acyl-[lipid] + 18-hydroxyoleate => 9,10-epoxy-18-hydroxystearate + a hydroxy-fatty-acyl-[lipid] (EC 1.11.2.3)
   no enzyme is linked to this step in the database
   follows step 2
8. 9,10-epoxy-18-hydroxystearate + H2O => 9,10,18-trihydroxystearate (EC 3.3.2)
   no enzyme is linked to this step in the database
   follows step 6
9. 9,10-epoxystearate + H2O => (9R,10S)-dihydroxystearate (EC 3.3.2)
   no enzyme is linked to this step in the database
   follows step 5
10. (9R,10S)-dihydroxystearate + dioxygen + a reduced [NADPH-hemoprotein reductase] => 9,10,18-trihydroxystearate + H2O + an oxidized [NADPH-hemoprotein reductase] (EC 1.14.14.80)
   no enzyme is linked to this step in the database
11. palmitoyl-CoA + H2O => H+ + palmitate + coenzyme A (EC 3.1.2.2)
   enzyme: palmitoyl-CoA thioesterase, encoded by Prupe.2G169700, Prupe.7G267600, Prupe.8G185500, Prupe.1G546000
12. palmitate + dioxygen + a reduced [NADPH-hemoprotein reductase] => 16-hydroxypalmitate + an oxidized [NADPH-hemoprotein reductase] + H2O (EC 1.14.14.80)
   no enzyme is linked to this step in the database
13. 16-hydroxypalmitate + NADP+ => H+ + 16-oxo-palmitate + NADPH (EC 1.1.1)
   enzyme: 16-hydroxypalmitate dehydrogenase, encoded by Prupe.3G049600, Prupe.2G288400, Prupe.5G089100, Prupe.1G275800, Prupe.3G029300
14. 16-oxo-palmitate + NADP+ + H2O => 2 H+ + hexadecanedioate + NADPH (EC 1.2.1)
   no enzyme is linked to this step in the database
15. 16-hydroxypalmitate + coenzyme A + ATP => 16-hydroxypalmitoyl-CoA + diphosphate + AMP (EC 6.2.1.3)
   no enzyme is linked to this step in the database
   follows step 12
16. 16-hydroxypalmitoyl-CoA + NADPH + dioxygen + H+ => 10,16-dihydroxypalmitoyl-CoA + NADP+ + H2O (EC 1.14.13)
   no enzyme is linked to this step in the database

Genes (9): Prupe.3G049600, Prupe.2G288400, Prupe.5G089100, Prupe.1G275800, Prupe.3G029300, Prupe.2G169700, Prupe.7G267600, Prupe.8G185500, Prupe.1G546000

This is the pathway cutin biosynthesis

Identifier: PWY-321
Synonyms: cutin monomer biosynthesis
Pathway class: Epidermal Structures; Fatty Acid and Lipid Biosynthesis
Evidence in the reference record: experimental
References: PMID 18440267, 11493698, 17868380, 16404574

Summary (from the reference record of this pathway):
Above-ground epidermal surfaces of vascular plants are covered by a lipophilic layer known as the cuticle. The cuticle functions as a barrier to control the movement of gas, water and solute, as well as plant pathogens. Plant cuticles are composed of cutin and cuticular wax. Cutin is a polymer comprised of cutin monomers that are attached to each other by an ester linkage. Cutin monomers include C16 and C18 fatty acids and their derivatives, and glycerol. Among the fatty acid derivatives, ω-hydroxy-, polyhydroxy-, and epoxy-fatty acids are typical cutin monomers. α,ω-dicarboxylic acids are signatures of suberin (see suberin monomers biosynthesis), and are generally found in trace level in cutin. However, they count for more than 50% of cutin monomers in Arabidopsis. Among the enzymes characterized for the pathway, the Arabidopsis CYP86A8 and CYP94C1 both catalyze ω:-hydroxylation of fatty acids. However they displayed distinct substrate specificities. While, CYP86A8 was capable hydroxylate palmitate and stearate, but not expoxy fatty acids[PMID 11493698], CYP94C1 more effectively metabolized the latter[PMID 17868380]. A CYP P450 activity detected in soybean also had preference towards fatty acid epoxides.
